D-alanine biosynthesis in Nostoc cycadae WK-1

Class: Amino-acid biosynthesis. Proteins placed by automatic annotation (unreviewed entries).

Sub-pathway: D-alanine from L-alanine
Step 1 of 1: alanine racemase (EC 5.1.1.1). Genes: NCWK1_0926 (A0A2H6LDE2)
  L-alanine = D-alanine [RHEA:20249]
